Redox homeostasis > enzymatic reactive oxygen scavenging
Arabidopsis thaliana, MapMan bin assignment (MapMan store resource 532)

Identifier: 10.2
Parent bin: Redox homeostasis
Child terms with annotated genes: Redox homeostasis > enzymatic reactive oxygen scavenging > superoxide dismutase activities (9); Redox homeostasis > enzymatic reactive oxygen scavenging > catalase (3); Redox homeostasis > enzymatic reactive oxygen scavenging > glutathione peroxidase (8)

Redox homeostasis > enzymatic reactive oxygen scavenging > superoxide dismutase activities (9):
- FSD1 (Fe superoxide dismutase 1)
- CSD1 (copper/zinc superoxide dismutase 1)
- FSD2 (Fe superoxide dismutase 2)
- CCS (copper chaperone for SOD1)
- AT3G56350 (Iron/manganese superoxide dismutase family protein)
- CSD3 (copper/zinc superoxide dismutase 3)
- CSD2 (copper/zinc superoxide dismutase 2)
- MSD1 (manganese superoxide dismutase 1)
- FSD3 (Fe superoxide dismutase 3)

Redox homeostasis > enzymatic reactive oxygen scavenging > catalase (3):
- CAT1 (catalase 1)
- CAT2
- CAT3

Redox homeostasis > enzymatic reactive oxygen scavenging > glutathione peroxidase (8):
GPX1 GPX2 GPX3 GPX4 GPX5 GPX6 GPX7 GPX8
